IMP biosynthesis via de novo pathway in Stereum hirsutum FP-91666 SS1

Class: Purine metabolism. Proteins placed by automatic annotation (unreviewed entries).

Sub-pathway: 5-amino-1-(5-phospho-D-ribosyl)imidazole-4-carboxamide from 5-amino-1-(5-phospho-D-ribosyl)imidazole-4-carboxylate
Step 2 of 2: adenylosuccinate lyase (EC 4.3.2.2). Genes: STEHIDRAFT_116008 (R7RXL2)
  (2S)-2-[5-amino-1-(5-phospho-beta-D-ribosyl)imidazole-4-carboxamido]succinate = 5-amino-1-(5-phospho-beta-D-ribosyl)imidazole-4-carboxamide + fumarate [RHEA:23920]
  N(6)-(1,2-dicarboxyethyl)-AMP = fumarate + AMP [RHEA:16853]
